Organism: Schrenkiella parvula
Source: MapMan bin assignment (PLAZA 5.0)

Dehydrogenase (2):
Sp2g18240, Sp7g03210

Delta-1-pyrroline-5-carboxylate dehydrogenase (1):
Sp2g25700

MapMan bin: Amino acid metabolism > degradation > proline
Identifier: 4.2.3
Parent bin: Amino acid metabolism > degradation
Child terms with annotated genes: Amino acid metabolism > degradation > proline > proline dehydrogenase (2); Amino acid metabolism > degradation > proline > delta-1-pyrroline-5-carboxylate dehydrogenase (1)
